One subsystem of EMBL GEMs Halomonas elongata HEK1, a genome-scale metabolic model of Halomonas elongata HEK1: 16 reactions and 23 genes.
The model file names no subsystems; reactions are grouped by the subsystem or pathway that their identifiers have in BiGG, VMH, KEGG or MetaCyc, so a group may be only a fragment of its pathway.

1. ATP synthase (four protons for one ATP) (periplasm), EC 3.6.3.14
   ADP [cytosol] + Phosphate [cytosol] + 4 H+ [periplasm] -> ATP [cytosol] + 3 H+ [cytosol] + H2O [cytosol]
   Genes: WP_013334197.1 and WP_013334198.1 and WP_013334199.1 and WP_013334200.1 and WP_013334202.1 and WP_013334203.1 and WP_013334204.1 and WP_065241837.1

2. Glycerol-3-phosphate dehydrogenase (ubiquinone-8)
   Glycerol 3-phosphate + Ubiquinone-8 -> Dihydroxyacetone phosphate + Ubiquinol-8  (cytosol)
   Genes: WP_065241178.1

3. Glucose dehydrogenase (ubiquinone-8 as acceptor) (periplasm)
   Ubiquinone-8 [cytosol] + D-Glucose [periplasm] + H2O [periplasm] -> Ubiquinol-8 [cytosol] + D-Gluconate [periplasm] + H+ [periplasm]
   Genes: WP_065241381.1

4. NADPH Quinone Reductase (Ubiquinone-8)
   H+ + NADPH + Ubiquinone-8 -> NADP+ + Ubiquinol-8  (cytosol)
   Genes: WP_065240882.1

5. Nitrate reductase (Ubiquinol-8) (periplasm)
   2 H+ [cytosol] + Nitrate [cytosol] + Ubiquinol-8 [cytosol] -> H2O [cytosol] + Nitrite [cytosol] + Ubiquinone-8 [cytosol] + 2 H+ [periplasm]

6. QRr
   H+ + NADPH + Ubiquinone -> NADP+ + Ubiquinol  (cytosol)
   Genes: WP_065241109.1

7. Succinate dehydrogenase (irreversible)
   Ubiquinone-8 + Succinate -> Fumarate + Ubiquinol-8  (cytosol)
   Genes: WP_013332869.1 and WP_013332870.1 and WP_013332871.1 and WP_065240351.1

8. Tetrathionate Dehydrogenase Demethylmenaquinol 8 periplasm
   2-Demethylmenaquinol 8 [cytosol] + Tetrathionate [periplasm] -> 2-Demethylmenaquinone 8 [cytosol] + 2 H+ [periplasm] + 2 Thiosulfate [periplasm]

9. Trimethylamine N-oxide reductase (demethylmenaquinol 8) (periplasm)
   2-Demethylmenaquinol 8 [cytosol] + H+ [periplasm] + Trimethylamine N-oxide [periplasm] -> 2-Demethylmenaquinone 8 [cytosol] + H2O [periplasm] + Trimethylamine [periplasm]

10. Thioredoxin reductase (NADPH), EC 1.8.1.9
   H+ + NADPH + Oxidized thioredoxin -> NADP+ + Reduced thioredoxin  (cytosol)
   Genes: WP_013333570.1 or WP_065242001.1 or (WP_013331491.1 and WP_013333570.1) or (WP_013333570.1 and WP_065242001.1)

11. CYO1b
   0.5 O2 + 2 Ferrocytochrome c C42H53FeN8O6S2 -> H2O + 2 Ferricytochrome c  (cytosol)

12. CYO1 KT
   2 H+ [cytosol] + Ubiquinol-8 [cytosol] + 2 Ferricytochrome c [cytosol] -> Ubiquinone-8 [cytosol] + 2 H+ [periplasm] + 2 Ferrocytochrome c C42H53FeN8O6S2 [cytosol]
   Genes: WP_013331699.1 and WP_013331701.1 and WP_065240853.1

13. Dimethyl sulfoxide reductase (Menaquinol 8) (periplasm)
   Menaquinol 8 [cytosol] + Dimethyl sulfoxide [periplasm] -> Menaquinone 8 [cytosol] + Dimethyl sulfide [periplasm] + H2O [periplasm]

14. NADH dehydrogenase (menaquinone-8 & 0 protons)
   H+ + Menaquinone 8 + NADH -> Menaquinol 8 + NAD+  (cytosol)
   Genes: WP_065240558.1

15. Nitrate reductase (Menaquinol-8)
   2 H+ [cytosol] + Menaquinol 8 [cytosol] + Nitrate [cytosol] -> H2O [cytosol] + Menaquinone 8 [cytosol] + Nitrite [cytosol] + 2 H+ [extracellular space]

16. NADPH Quinone Reductase (Menaquinone-8)
   H+ + Menaquinone 8 + NADPH -> Menaquinol 8 + NADP+  (cytosol)
   Genes: WP_065240558.1

Genes: WP_013334197.1, WP_013334198.1, WP_013334199.1, WP_013334200.1, WP_013334202.1, WP_013334203.1, WP_013334204.1, WP_065241837.1, WP_013331699.1, WP_013331701.1, WP_065240853.1, WP_065241178.1, WP_065241381.1, WP_065240558.1, WP_065240882.1, WP_065241109.1, WP_013332869.1, WP_013332870.1, WP_013332871.1, WP_065240351.1, WP_013333570.1, WP_065242001.1, WP_013331491.1

Subsystem: Oxidative Phosphorylation